A KEGG organism pathway
Organism: Rhodobacterales bacterium HKCCA1288 (Prokaryotes > Bacteria > Alphaproteobacteria > unclassified Rhodobacterales)
Derived from the reference map by orthology, which does not show that the pathway is active here.

Reactions:
- 3-Oxohexanoyl-CoA <=> Butanoyl-CoA + Acetyl-CoA. Acetyl-CoA + Butanoyl-CoA <=> CoA + 3-Oxohexanoyl-CoA (R01177, EC 2.3.1.9). Catalysed by acetyl-CoA C-acetyltransferase: I3V23_08435.
- Acetoacetyl-CoA <=> Acetyl-CoA. 2 Acetyl-CoA <=> CoA + Acetoacetyl-CoA (R00238, EC 2.3.1.9). Catalysed by acetyl-CoA C-acetyltransferase: I3V23_08435.
- Glutaryl-CoA => Crotonoyl-CoA. Glutaryl-CoA + FAD <=> FADH2 + Crotonoyl-CoA + CO2 (R02487, EC 1.3.8.6). Catalysed by glutaryl-CoA dehydrogenase: I3V23_12960.
- Primary alcohol <=> Aldehyde. Primary alcohol + NAD+ <=> Aldehyde + NADH + H+ (R00623, EC 1.1.1.1). Catalysed by S-(hydroxymethyl)glutathione dehydrogenase / alcohol dehydrogenase: I3V23_03905.
- Aldehyde <=> Fatty acid. Aldehyde + NAD+ + H2O <=> Fatty acid + NADH + H+ (R00631, EC 1.2.1.3). Catalysed by aldehyde dehydrogenase (NAD+): I3V23_06945.
- Fatty acid => omega-Hydroxy fatty acid. Fatty acid + Oxygen + 2 Reduced rubredoxin + 2 H+ <=> omega-Hydroxy fatty acid + 2 Oxidized rubredoxin + H2O (R01347, EC 1.14.15.3). Catalysed by alkane 1-monooxygenase: I3V23_00115, I3V23_08160.
- Oxidized rubredoxin => Reduced rubredoxin. 2 Reduced rubredoxin + NAD+ + H+ <=> 2 Oxidized rubredoxin + NADH (R02000, EC 1.18.1.3). Catalysed by 3-phenylpropionate/trans-cinnamate dioxygenase ferredoxin reductase component: I3V23_09735.
- Reduced rubredoxin + Alkane => Primary alcohol + Oxidized rubredoxin. Alkane + 2 Reduced rubredoxin + Oxygen + 2 H+ <=> 2 Oxidized rubredoxin + Primary alcohol + H2O (R02281, EC 1.14.15.3). Catalysed by alkane 1-monooxygenase: I3V23_00115, I3V23_08160.

The pathway described above: Fatty acid degradation - Rhodobacterales bacterium HKCCA1288
KEGG pathway rbx00071
Class: Metabolism > Lipid metabolism
